Organism: Mikania micrantha. Proteins placed by automatic annotation (unreviewed entries).

Sub-pathway: N(1)-(5-phospho-D-ribosyl)glycinamide from 5-phospho-alpha-D-ribose 1-diphosphate
Step 1 of 2: amidophosphoribosyltransferase (EC 2.4.2.14). Genes: E3N88_04790 (A0A5N6PVW9)
  5-phospho-beta-D-ribosylamine + L-glutamate + diphosphate = 5-phospho-alpha-D-ribose 1-diphosphate + L-glutamine + H2O [RHEA:14905]
Step 2 of 2: phosphoribosylamine--glycine ligase (EC 6.3.4.13). Genes: E3N88_17904 (A0A5N6NVW9)
  5-phospho-beta-D-ribosylamine + glycine + ATP = N(1)-(5-phospho-beta-D-ribosyl)glycinamide + ADP + phosphate + H(+) [RHEA:17453]

Sub-pathway: N(2)-formyl-N(1)-(5-phospho-D-ribosyl)glycinamide from N(1)-(5-phospho-D-ribosyl)glycinamide (10-formyl THF route)
Step 1 of 1: phosphoribosylglycinamide formyltransferase 1 (EC 2.1.2.2). Genes: E3N88_41389 (A0A5N6LQ97), E3N88_41385 (A0A5N6LSJ8)
  N(1)-(5-phospho-beta-D-ribosyl)glycinamide + (6R)-10-formyltetrahydrofolate = N(2)-formyl-N(1)-(5-phospho-beta-D-ribosyl)glycinamide + (6S)-5,6,7,8-tetrahydrofolate + H(+) [RHEA:15053]

Sub-pathway: 5-amino-1-(5-phospho-D-ribosyl)imidazole from N(2)-formyl-N(1)-(5-phospho-D-ribosyl)glycinamide
Step 1 of 2: phosphoribosylformylglycinamidine synthase (EC 6.3.5.3). Genes: E3N88_26455 (A0A5N6N920)
  N(2)-formyl-N(1)-(5-phospho-beta-D-ribosyl)glycinamide + L-glutamine + ATP + H2O = 2-formamido-N(1)-(5-O-phospho-beta-D-ribosyl)acetamidine + L-glutamate + ADP + phosphate + H(+) [RHEA:17129]

Sub-pathway: 5-amino-1-(5-phospho-D-ribosyl)imidazole-4-carboxylate from 5-amino-1-(5-phospho-D-ribosyl)imidazole (carboxylase route)
Step 1 of 1: phosphoribosylaminoimidazole carboxylase (EC 4.1.1.21). Genes: E3N88_26299 (A0A5N6N8V8)
  5-amino-1-(5-phospho-D-ribosyl)imidazole-4-carboxylate + H(+) = 5-amino-1-(5-phospho-beta-D-ribosyl)imidazole + CO2 [RHEA:10792]

Sub-pathway: 5-amino-1-(5-phospho-D-ribosyl)imidazole-4-carboxamide from 5-amino-1-(5-phospho-D-ribosyl)imidazole-4-carboxylate
Step 1 of 2: phosphoribosylaminoimidazolesuccinocarboxamide synthase (EC 6.3.2.6). Genes: E3N88_22337 (A0A5N6NA35), E3N88_10816 (A0A5N6PBU0), E3N88_10845 (A0A5N6PDT2)
  5-amino-1-(5-phospho-D-ribosyl)imidazole-4-carboxylate + L-aspartate + ATP = (2S)-2-[5-amino-1-(5-phospho-beta-D-ribosyl)imidazole-4-carboxamido]succinate + ADP + phosphate + 2 H(+) [RHEA:22628]
Step 2 of 2: adenylosuccinate lyase (EC 4.3.2.2). Genes: E3N88_43150 (A0A5N6LFP7)
  N(6)-(1,2-dicarboxyethyl)-AMP = fumarate + AMP [RHEA:16853]
  (2S)-2-[5-amino-1-(5-phospho-beta-D-ribosyl)imidazole-4-carboxamido]succinate = 5-amino-1-(5-phospho-beta-D-ribosyl)imidazole-4-carboxamide + fumarate [RHEA:23920]
Step 2 of 2: adenylosuccinate lyase (EC 4.3.2.2). Genes: E3N88_13565 (A0A5N6PBM5)
  (2S)-2-[5-amino-1-(5-phospho-beta-D-ribosyl)imidazole-4-carboxamido]succinate = 5-amino-1-(5-phospho-beta-D-ribosyl)imidazole-4-carboxamide + fumarate [RHEA:23920]
  N(6)-(1,2-dicarboxyethyl)-AMP = fumarate + AMP [RHEA:16853]

Not placed at a step:
Other members. Genes: E3N88_39633 (A0A5N6LXB9)

Pathway: IMP biosynthesis via de novo pathway (purine metabolism) in Mikania micrantha.
